# Pantothenate and CoA biosynthesis - Candidatus Xianfuyuplasma coldseepsis
KEGG pathway xcl00770
Organism: Candidatus Xianfuyuplasma coldseepsis (Prokaryotes > Bacteria > Mycoplasmatota > Xianfuyuplasma)
Projected from a reference pathway through KEGG orthologs, so not all of it need apply to this organism.
Class: Metabolism > Metabolism of cofactors and vitamins

Reactions:
  Pantetheine 4'-phosphate <=> Dephospho-CoA. ATP + Pantetheine 4'-phosphate <=> Diphosphate + Dephospho-CoA (R03035, EC 2.7.7.3). Catalysed by pantetheine-phosphate adenylyltransferase: coaD (G4Z02_08205).
  L-Valine <=> 3-Methyl-2-oxobutanoic acid. L-Valine + 2-Oxoglutarate <=> 3-Methyl-2-oxobutanoic acid + L-Glutamate (R01214, EC 2.6.1.42). Catalysed by branched-chain amino acid aminotransferase: G4Z02_00055.
  Dephospho-CoA => CoA. ATP + Dephospho-CoA <=> ADP + CoA (R00130, EC 2.7.1.24). Catalysed by dephospho-CoA kinase: G4Z02_07270.
  CoA + Apo-[acyl-carrier protein] => Acyl-carrier protein + Adenosine 3',5'-bisphosphate. CoA + Apo-[acyl-carrier protein] <=> Adenosine 3',5'-bisphosphate + Acyl-carrier protein (R01625, EC 2.7.8.7). Catalysed by holo-[acyl-carrier protein] synthase: acpS (G4Z02_03610).
